Fatty acid biosynthesis in Streptomyces liliifuscus

Class: Lipid metabolism. Proteins placed by automatic annotation (unreviewed entries).

Member: beta-ketoacyl-[acyl-carrier-protein] synthase III (EC 2.3.1.180). Genes: fabH (JEQ17_10060, A0A7T7I2E6), fabH (JEQ17_32055, A0A7T7KZA6)
  malonyl-[ACP] + acetyl-CoA + H(+) = 3-oxobutanoyl-[ACP] + CO2 + CoA [RHEA:12080]
Member: beta-ketoacyl-[acyl-carrier-protein] synthase III (EC 2.3.1.180); branched-chain beta-ketoacyl-[acyl-carrier-protein] synthase (EC 2.3.1.300). Genes: fabH (JEQ17_02525, A0A7T7HZX1)
  malonyl-[ACP] + acetyl-CoA + H(+) = 3-oxobutanoyl-[ACP] + CO2 + CoA [RHEA:12080]
  2-methylpropanoyl-CoA + malonyl-[ACP] + H(+) = 4-methyl-3-oxopentanoyl-[ACP] + CO2 + CoA [RHEA:42268]
  3-methylbutanoyl-CoA + malonyl-[ACP] + H(+) = 5-methyl-3-oxohexanoyl-[ACP] + CO2 + CoA [RHEA:42272]
  (2S)-2-methylbutanoyl-CoA + malonyl-[ACP] + H(+) = (4S)-4-methyl-3-oxohexanoyl-[ACP] + CO2 + CoA [RHEA:42276]
Member: 3-oxoacyl-[acyl-carrier-protein] reductase (EC 1.1.1.100). Genes: fabG (JEQ17_35960, A0A7T7L0P5)
  a (3R)-hydroxyacyl-[ACP] + NADP(+) = a 3-oxoacyl-[ACP] + NADPH + H(+) [RHEA:17397]
Member: beta-ketoacyl-[acyl-carrier-protein] synthase I (EC 2.3.1.41); beta-ketoacyl-[acyl-carrier-protein] synthase II (EC 2.3.1.179). Genes: JEQ17_32045 (A0A7T7KZB7)
  a fatty acyl-[ACP] + malonyl-[ACP] + H(+) = a 3-oxoacyl-[ACP] + holo-[ACP] + CO2 [RHEA:22836]
  (9Z)-hexadecenoyl-[ACP] + malonyl-[ACP] + H(+) = 3-oxo-(11Z)-octadecenoyl-[ACP] + holo-[ACP] + CO2 [RHEA:55040]
Other members. Genes: acpP (JEQ17_32050, A0A7T7KZB1)
